# Linoleic acid metabolism - Phalacrocorax aristotelis (European shag)
KEGG pathway parx00591
Organism: Phalacrocorax aristotelis (European shag) (Eukaryotes > Animals > Birds > other Neoaves)
Projected from a reference pathway through KEGG orthologs, so not all of it need apply to this organism.
Only part of this genome's gene assignments is listed here.
Class: Metabolism > Lipid metabolism

## Reactions
Phosphatidylcholine => Linoleate. Phosphatidylcholine + H2O <=> 1-Acyl-sn-glycero-3-phosphocholine + Linoleate (R07064, EC 3.1.1.4). Catalysed by secretory phospholipase A2: PLA2G12A (142056216), 142062619, 142063051, PLA2G12B (142064394), PLA2G1B (142064977), PLA2G3 (142064992), PROCA1 (142066024), 142066447, 142066448, 142066643; phospholipase B1, membrane-associated: PLB1 (142055316); cytosolic phospholipase A2: 142062741; calcium-independent phospholipase A2: PLA2G6 (142049415).
